Rat-GEM: Aminoacyl-tRNA biosynthesis
Organism: Rattus norvegicus
21 reactions and 21 genes.

- ATP + tRNA(tyr) + tyrosine -> AMP + L-tyrosyl-tRNA(tyr) + PPi in the cytosol. L-Tyrosine:tRNA(Tyr) ligase (AMP-forming) (EC 6.1.1.1), encoded by Yars1.
- alanine + ATP + tRNA(ala) -> AMP + L-alanyl-tRNA(ala) + PPi in the cytosol. L-Alanine:tRNA(Ala) ligase (AMP-forming) (EC 6.1.1.7), encoded by Aars1.
- arginine + ATP + tRNA(arg) -> AMP + L-arginyl-tRNA(arg) + PPi in the cytosol. L-Arginine:tRNA(Arg) ligase (AMP-forming) (EC 6.1.1.19), encoded by Rars1.
- asparagine + ATP + tRNA(asn) -> AMP + L-asparaginyl-tRNA(asn) + PPi in the cytosol. L-Asparagine:tRNA(Asn) ligase (AMP-forming) (EC 6.1.1.22), encoded by Nars1.
- aspartate + ATP + tRNA(asp) -> AMP + L-aspartyl-tRNA(asp) + PPi in the cytosol. L-Aspartate:tRNA(Asp) ligase (AMP-forming) (EC 6.1.1.12), encoded by Dars1.
- ATP + cysteine + tRNA(cys) -> AMP + L-cysteinyl-tRNA(cys) + PPi in the cytosol. L-Cysteine:tRNA(Cys) ligase (AMP-forming) (EC 6.1.1.16), encoded by Cars1.
- ATP + glutamine + tRNA(gln) -> AMP + L-glutaminyl-tRNA(gln) + PPi in the cytosol. L-Glutamine:tRNA(Gln) ligase (AMP-forming) (EC 6.1.1.18), encoded by Qars1.
- ATP + glutamate + tRNA(glu) -> AMP + L-glutamyl-tRNA(glu) + PPi in the cytosol. L-glutamate:tRNA(Glu) ligase (AMP-forming) (EC 6.1.1.17), encoded by Eprs1.
- ATP + glycine + tRNA(gly) -> AMP + glycyl-tRNA(gly) + PPi in the cytosol. glycine:tRNA(Gly) ligase (AMP-forming) (EC 6.1.1.14), encoded by Gars1.
- ATP + histidine + tRNA(his) -> AMP + L-histidyl-tRNA(his) + PPi in the cytosol. L-Histidine:tRNA(His) ligase (AMP-forming) (EC 6.1.1.21), encoded by Hars1.
- ATP + isoleucine + tRNA(ile) -> AMP + L-isoleucyl-tRNA(ile) + PPi in the cytosol. L-Isoleucine:tRNA(Ile) ligase (AMP-forming) (EC 6.1.1.5), encoded by Iars1.
- ATP + leucine + tRNA(leu) -> AMP + L-leucyl-tRNA(leu) + PPi in the cytosol. L-Leucine:tRNA(Leu) ligase (AMP-forming) (EC 6.1.1.4), encoded by Lars1.
- ATP + lysine + tRNA(lys) -> AMP + L-lysyl-tRNA(lys) + PPi in the cytosol. L-lysine:tRNALys ligase (AMP-forming) (EC 6.1.1.6), encoded by Kars1.
- ATP + methionine + tRNA(met) -> AMP + L-methionyl-tRNA(met) + PPi in the cytosol. L-Methionine:tRNAMet ligase (AMP-forming) (EC 6.1.1.10), encoded by Mars1.
- 10-formyl-THF + L-methionyl-tRNA(met) -> N-formylmethionyl-tRNA + THF in the cytosol. 10-Formyltetrahydrofolate:L-methionyl-tRNA N-formyltransferase (EC 2.1.2.9), encoded by Mtfmt.
- ATP + phenylalanine + tRNA(phe) -> AMP + L-phenylalanyl-tRNA(phe) + PPi in the cytosol. L-Phenylalanine:tRNA(Ala) ligase (AMP-forming) (EC 6.1.1.20), encoded by Farsb and Farsa.
- ATP + proline + tRNA(pro) -> AMP + L-prolyl-tRNA(pro) + PPi in the cytosol. L-proline:tRNA(Pro) ligase (AMP-forming) (EC 6.1.1.15), encoded by Eprs1.
- ATP + serine + tRNA(ser) -> AMP + L-seryl-tRNA(ser) + PPi in the cytosol. L-Serine:tRNA(Ser) ligase (AMP-forming) (EC 6.1.1.11), encoded by Sars1.
- ATP + threonine + tRNA(thr) -> AMP + L-threonyl-tRNA(thr) + PPi in the cytosol. L-Threonine:tRNA(Thr) ligase (AMP-forming) (EC 6.1.1.3), encoded by Tars1.
- ATP + tRNA(trp) + tryptophan -> AMP + L-tryptophanyl-tRNA(trp) + PPi in the cytosol. L-Tryptophan -tRNA(Trp) ligase (AMP-forming) (EC 6.1.1.2), encoded by Wars1.
- ATP + tRNA(val) + valine -> AMP + L-valyl-tRNA(val) + PPi in the cytosol. L-Valine:tRNAVal ligase (AMP-forming) (EC 6.1.1.9), encoded by Vars1.

Genes: Yars1, Aars1, Rars1, Nars1, Dars1, Cars1, Qars1, Eprs1, Gars1, Hars1, Iars1, Lars1, Kars1, Mars1, Mtfmt, Farsb, Farsa, Sars1, Tars1, Wars1, Vars1